D-ribose degradation in Amycolatopsis alba DSM 44262

Class: Carbohydrate metabolism. Proteins placed by automatic annotation (unreviewed entries).

Sub-pathway: D-ribose 5-phosphate from beta-D-ribopyranose
Step 2 of 2: ribokinase (EC 2.7.1.15). Genes: rbsK (CFP75_40425, A0A229R8U0)
  D-ribose + ATP = D-ribose 5-phosphate + ADP + H(+) [RHEA:13697]
